Pathway: Monobactam biosynthesis - Candidatus Ishikawaella capsulata
KEGG pathway icp00261
Organism: Candidatus Ishikawaella capsulata (Prokaryotes > Bacteria > Enterobacteria > Ishikawella)
Genes are placed on KEGG's reference pathway by orthology. The organism may not use every step.
Class: Metabolism > Biosynthesis of other secondary metabolites

Monobactams are beta-lactam antibiotics containing a monocyclic beta-lactam nucleus, which is structurally different from penicillin and cephalosporin core structures with another fused ring. This diagram shows biosynthesis of nocardicin A, a naturally occurring monobactam, via the pentapeptide formed by condensation of L-4-hydroxyphenylglycine (L-pHPG), L-arginine and L-serine. Other naturally occurring monobactams are also shown but the biosynthetic pathway is not yet fully characterized. Sulfazecin and other 3-aminomonobactamic acid derivatives are derived from serine or threonine, and tabtoxinine-beta-lactam is a phytotoxin. Aztreonam, a synthetic monobactam originally isolated as SQ 26,180 from Chromobacterium violaceum, is the first clinically used monobactam.

Reactions:
- L-Aspartate => 4-Phospho-L-aspartate. ATP + L-Aspartate <=> ADP + 4-Phospho-L-aspartate (R00480, EC 2.7.2.4). Catalysed by bifunctional aspartokinase / homoserine dehydrogenase 1: thrA (ICMP_307).
- Sulfate => Adenylyl sulfate. ATP + Sulfate <=> Diphosphate + Adenylyl sulfate (R00529, EC 2.7.7.4). Catalysed by sulfate adenylyltransferase subunit 1: cysN (ICMP_124); sulfate adenylyltransferase subunit 2: cysD (ICMP_125).
- Pyruvate + L-Aspartate 4-semialdehyde => (2S,4S)-4-Hydroxy-2,3,4,5-tetrahydrodipicolinate. L-Aspartate 4-semialdehyde + Pyruvate <=> (2S,4S)-4-Hydroxy-2,3,4,5-tetrahydrodipicolinate + H2O (R10147, EC 4.3.3.7). Catalysed by 4-hydroxy-tetrahydrodipicolinate synthase: dapA (ICMP_079).
- (2S,4S)-4-Hydroxy-2,3,4,5-tetrahydrodipicolinate => 2,3,4,5-Tetrahydrodipicolinate. 2,3,4,5-Tetrahydrodipicolinate + NAD+ + H2O <=> (2S,4S)-4-Hydroxy-2,3,4,5-tetrahydrodipicolinate + NADH + H+ (R04198, EC 1.17.1.8). Catalysed by 4-hydroxy-tetrahydrodipicolinate reductase: dapB (ICMP_317).
- (2S,4S)-4-Hydroxy-2,3,4,5-tetrahydrodipicolinate => 2,3,4,5-Tetrahydrodipicolinate. 2,3,4,5-Tetrahydrodipicolinate + NADP+ + H2O <=> (2S,4S)-4-Hydroxy-2,3,4,5-tetrahydrodipicolinate + NADPH + H+ (R04199, EC 1.17.1.8). Catalysed by 4-hydroxy-tetrahydrodipicolinate reductase: dapB.

Other genes on the map:
- asd (ICMP_137): aspartate-semialdehyde dehydrogenase [K00133; EC 1.2.1.11]
